EMBL GEMs Microvirga guangxiensis CGMCC 1 7666: Glycolysis / Gluconeogenesis
Organism: Microvirga guangxiensis CGMCC 1 7666
19 reactions and 27 genes.
The model file names no subsystems; reactions are grouped by the subsystem or pathway that their identifiers have in BiGG, VMH, KEGG or MetaCyc, so a group may be only a fragment of its pathway.

1. Alcohol dehydrogenase (ethanol, NADP), EC 1.1.1.1, 1.1.1.184, 1.1.1.2
   Ethanol + Nicotinamide adenine dinucleotide phosphate <-> Acetaldehyde + H+ + Nicotinamide adenine dinucleotide phosphate - reduced  (cytosol)
   Genes: WP_091128777.1 or WP_091131425.1

2. Enolase, EC 4.2.1.11
   D-Glycerate 2-phosphate <-> H2O + Phosphoenolpyruvate  (cytosol)
   Genes: WP_091134809.1

3. Pyruvate kinase, EC 2.7.1.40
   ADP + H+ + Phosphoenolpyruvate -> ATP + Pyruvate  (cytosol)
   Genes: WP_091128451.1 or WP_091137449.1

4. L-lactate dehydrogenase, EC 1.1.1.27
   L-Lactate + Nicotinamide adenine dinucleotide <-> H+ + Nicotinamide adenine dinucleotide - reduced + Pyruvate  (cytosol)

5. Pyruvate-ferredoxin oxidoreductase, EC 1.2.7.1, 1.2.7.11
   Coenzyme A + Pyruvate + 2 Oxidized ferredoxin -> Acetyl-CoA + CO2 + H+ + 2 Reduced ferredoxin  (cytosol)

6. Fructose-bisphosphate aldolase, EC 4.1.2.13
   D-Fructose 1,6-bisphosphate <-> Dihydroxyacetone phosphate + Glyceraldehyde 3-phosphate  (cytosol)
   Genes: WP_091136767.1 or WP_091137557.1

7. Triose-phosphate isomerase, EC 5.3.1.1
   Dihydroxyacetone phosphate <-> Glyceraldehyde 3-phosphate  (cytosol)
   Genes: WP_091134828.1 or WP_091137560.1

8. Glyceraldehyde-3-phosphate dehydrogenase, EC 1.2.1.59
   Glyceraldehyde 3-phosphate + Nicotinamide adenine dinucleotide + Phosphate <-> 3-Phospho-D-glyceroyl phosphate + H+ + Nicotinamide adenine dinucleotide - reduced  (cytosol)
   Genes: WP_091137562.1

9. Phosphoglycerate kinase, EC 2.7.2.3
   3-Phospho-D-glycerate + ATP <-> 3-Phospho-D-glyceroyl phosphate + ADP  (cytosol)
   Genes: WP_091137560.1

10. Fructose-bisphosphatase, EC 3.1.3.11
   D-Fructose 1,6-bisphosphate + H2O -> D-Fructose 6-phosphate + Phosphate  (cytosol)
   Genes: WP_091134108.1 or WP_091134569.1

11. Glucose-6-phosphate isomerase, EC 5.3.1.9
   D-Glucose 6-phosphate <-> D-Fructose 6-phosphate  (cytosol)
   Genes: WP_091135181.1

12. Hexokinase (D-glucose:ATP), EC 2.7.1.2
   ATP + D-Glucose -> ADP + D-Glucose 6-phosphate + H+  (cytosol)
   Genes: WP_091132098.1 or WP_091133028.1 or WP_091138122.1

13. PEPCK re, EC 4.1.1.32
   GTP + Oxaloacetate -> CO2 + GDP + Phosphoenolpyruvate  (cytosol)
   Genes: WP_091132997.1

14. Phosphoglycerate mutase, EC 5.4.2.12
   D-Glycerate 2-phosphate <-> 3-Phospho-D-glycerate  (cytosol)
   Genes: WP_091127821.1 or WP_091131882.1 or WP_091135476.1 or WP_091136118.1

15. 1,4-alpha-glucan branching enzyme (glycogen -> bglycogen), EC 2.4.1.18
   Glycogen -> Branching glycogen  (cytosol)
   Genes: WP_091134129.1

16. Glycogen debranching enzyme (bglycogen -> glycogen), EC 2.4.1.18
   Branching glycogen -> Glycogen  (cytosol)
   Genes: WP_091134127.1

17. Glycogen phosphorylase
   Glycogen + Phosphate -> D-Glucose 1-phosphate  (cytosol)
   Genes: WP_091134129.1

18. Glucose-1-phosphate adenylyltransferase, EC 2.7.7.27
   ATP + D-Glucose 1-phosphate + H+ -> ADPglucose + Diphosphate  (cytosol)
   Genes: WP_091134123.1 or WP_091137417.1

19. Glycogen synthase (ADPGlc), EC 2.4.1.21
   ADPglucose -> ADP + Glycogen + H+  (cytosol)
   Genes: WP_091133334.1 or WP_091134125.1